One subsystem of EMBL GEMs Catellicoccus marimammalium M35 04 3, a genome-scale metabolic model of Catellicoccus marimammalium M35 04 3: 6 reactions and 3 genes.
The model file names no subsystems; reactions are grouped by the subsystem or pathway that their identifiers have in BiGG, VMH, KEGG or MetaCyc, so a group may be only a fragment of its pathway.

reaction | equation | compartment | EC | gene rule | PMID
Mevalonate kinase  atp | ATP + R Mevalonate -> ADP + H+ + R 5 Phosphomevalonate | cytosol | 2.7.1.36 | WP_009488857.1 | -
Phosphomevalonate kinase | ATP + R 5 Phosphomevalonate -> ADP + R 5 Diphosphomevalonate | cytosol | 2.7.4.2 | WP_009488855.1 | -
Diphosphomevalonate decarboxylase | ATP + R 5 Diphosphomevalonate -> ADP + CO2 + Isopentenyl diphosphate + Phosphate | cytosol | 4.1.1.33 | WP_040388587.1 | -
Mevalonate kinase  ctp | CTP + R Mevalonate -> CDP + H+ + R 5 Phosphomevalonate | cytosol | 2.7.1.36 | WP_009488857.1 | -
Mevalonate kinase  gtp | GTP + R Mevalonate -> GDP + H+ + R 5 Phosphomevalonate | cytosol | 2.7.1.36 | WP_009488857.1 | -
Mevalonate kinase  utp | UTP + R Mevalonate -> H+ + UDP + R 5 Phosphomevalonate | cytosol | 2.7.1.36 | WP_009488857.1 | -

Genes: WP_040388587.1, WP_009488857.1, WP_009488855.1

Subsystem: Sterol Biosynthesis